Phosphatidylglycerol biosynthesis in Chromohalobacter israelensis DSM 3043

Class: Phospholipid metabolism. Proteins placed by automatic annotation (unreviewed entries).

Sub-pathway: phosphatidylglycerol from CDP-diacylglycerol
Step 2 of 2: phosphatidylglycerophosphatase (EC 3.1.3.27). Genes: Csal_2580 (Q1QUD1)
  a 1,2-diacyl-sn-glycero-3-phospho-(1'-sn-glycero-3'-phosphate) + H2O = a 1,2-diacyl-sn-glycero-3-phospho-(1'-sn-glycerol) + phosphate [RHEA:33751]
